Protoporphyrin-IX biosynthesis in Thalassospira xianhensis MCCC 1A02616

Class: Porphyrin-containing compound metabolism. Proteins placed by automatic annotation (unreviewed entries).

Sub-pathway: 5-aminolevulinate from L-glutamyl-tRNA(Glu)
Step 1 of 2: glutamyl-tRNA reductase (EC 1.2.1.70). Genes: hemA (TH5_16375, A0A367UAR6)
  (S)-4-amino-5-oxopentanoate + tRNA(Glu) + NADP(+) = L-glutamyl-tRNA(Glu) + NADPH + H(+) [RHEA:12344]

Sub-pathway: 5-aminolevulinate from glycine
Step 1 of 1: 5-aminolevulinate synthase (EC 2.3.1.37). Genes: TH5_20170 (A0A367U8M7)
  succinyl-CoA + glycine + H(+) = 5-aminolevulinate + CO2 + CoA [RHEA:12921]

Sub-pathway: coproporphyrinogen-III from 5-aminolevulinate
Step 1 of 4: porphobilinogen synthase (EC 4.2.1.24). Genes: TH5_04970 (A0A367UFU9)
  2 5-aminolevulinate = porphobilinogen + 2 H2O + H(+) [RHEA:24064]
Step 2 of 4: hydroxymethylbilane synthase (EC 2.5.1.61). Genes: hemC (TH5_11225, A0A367UCI5)
  4 porphobilinogen + H2O = hydroxymethylbilane + 4 NH4(+) [RHEA:13185]
Step 3 of 4: uroporphyrinogen-III synthase (EC 4.2.1.75). Genes: TH5_11230 (A0A367UCQ9)
  hydroxymethylbilane = uroporphyrinogen III + H2O [RHEA:18965]
Step 4 of 4: uroporphyrinogen decarboxylase (EC 4.1.1.37). Genes: hemE (TH5_04150, A0A367UG64)
  uroporphyrinogen III + 4 H(+) = coproporphyrinogen III + 4 CO2 [RHEA:19865]

Sub-pathway: protoporphyrinogen-IX from coproporphyrinogen-III (AdoMet route)
Step 1 of 1: coproporphyrinogen dehydrogenase (EC 1.3.98.3). Genes: TH5_20050 (A0A367U8U8)
  coproporphyrinogen III + 2 S-adenosyl-L-methionine = protoporphyrinogen IX + 2 5'-deoxyadenosine + 2 L-methionine + 2 CO2 [RHEA:15425]

Sub-pathway: protoporphyrinogen-IX from coproporphyrinogen-III (O2 route)
Step 1 of 1: coproporphyrinogen oxidase (EC 1.3.3.3). Genes: hemF (TH5_03190, A0A367UGR8)
  coproporphyrinogen III + O2 + 2 H(+) = protoporphyrinogen IX + 2 CO2 + 2 H2O [RHEA:18257]

Sub-pathway: protoporphyrin-IX from protoporphyrinogen-IX
Step 1 of 1. Genes: TH5_04160 (A0A367UGK8)
  protoporphyrinogen IX + 3 A = protoporphyrin IX + 3 AH2 [RHEA:62000]
